MAPK12: predicted functional interactions
Reactome functional interaction network. Organism: Homo sapiens.

- MAPK12 has a predicted functional interaction (classifier score) with DUSP1 (0.92), MAP3K14 (0.88), MAP3K15 (0.90), MAP3K4 (0.90), MAP3K6 (0.94), MAPK1 (0.96), MAPK11 (0.94), MAPK13 (0.95), MAPK14 (0.97), MAPK15 (0.95), NLK (0.97), PKN1 (0.92), PRKAA2 (0.88), PRKCZ (0.88), SNRK (0.88), SRPK1 (0.92), SRPK3 (0.92), STK32B (0.92), TAB1 (0.92).